Lipopolysaccharide biosynthesis in Jannaschia aquimarina

Class: Bacterial outer membrane biogenesis. Proteins placed by automatic annotation (unreviewed entries).

Member: 3-deoxy-8-phosphooctulonate synthase (EC 2.5.1.55). Genes: kdsA (jaqu_14710, A0A0D1D9W3)
  D-arabinose 5-phosphate + phosphoenolpyruvate + H2O = 3-deoxy-alpha-D-manno-2-octulosonate-8-phosphate + phosphate [RHEA:14053]
